EMBL GEMs Streptacidiphilus oryzae TH49: Vitamins and Cofactor Biosynthesis
Organism: Streptacidiphilus oryzae TH49
10 reactions and 9 genes.
The model file names no subsystems; reactions are grouped by the subsystem or pathway that their identifiers have in BiGG, VMH, KEGG or MetaCyc, so a group may be only a fragment of its pathway.

reaction | equation | compartment | EC | gene rule | PMID
ACPS: Acyl Carrier Protein Synthase | Coenzyme A + H2O → 2 H+ + Pantetheine 4'-phosphate + Adenosine 3',5'-bisphosphate | cytosol | 3.6.1.- | WP_084704795.1 | -
FUTS: Futalosine synthase | Chorismate + H+ + IMP + Phosphoenolpyruvate → CO2 + 2 Phosphate + Pyruvate + Futalosine | cytosol | - | WP_051940238.1 | -
FUTH: Futalosine hydrolase | H2O + Futalosine → Hypoxanthine + De-hypoxanthine futalosine | cytosol | 3.2.2.26 | WP_037574954.1 | -
DHXFUTC: Dehypoxanthinylfutalosine cyclase | 2 S-Adenosyl-L-methionine + 2 Flavodoxin reduced + De-hypoxanthine futalosine → 2 5'-Deoxyadenosine + 2 Flavodoxin semi oxidized + 2 L-Methionine + Cyclic de-hypoxanthine futalosine | cytosol | - | WP_037573684.1 or WP_084704253.1 | -
DHNAS: 1,4-dihydroxy-6-naphthoate synthase | Cyclic de-hypoxanthine futalosine → 1,4-Dihydroxy-2-naphthoate + D-Glyceraldehyde | cytosol | - | WP_037574952.1 | -
HMPK2: Hydroxymethylpyrimidine kinase (CTP) | 4-Amino-5-hydroxymethyl-2-methylpyrimidine + CTP → 4-Amino-2-methyl-5-phosphomethylpyrimidine + CDP + H+ | cytosol | - | WP_037572510.1 | -
HMPK3: Hydroxymethylpyrimidine kinase (UTP) | 4-Amino-5-hydroxymethyl-2-methylpyrimidine + UTP → 4-Amino-2-methyl-5-phosphomethylpyrimidine + H+ + UDP | cytosol | - | WP_037572510.1 | -
HMPK4: Hydroxymethylpyrimidine kinase (GTP) | 4-Amino-5-hydroxymethyl-2-methylpyrimidine + GTP → 4-Amino-2-methyl-5-phosphomethylpyrimidine + GDP + H+ | cytosol | - | WP_037572510.1 | -
MECDPDH4: 2C-methyl-D-erythritol 2,4 cyclodiphosphate dehydratase | 2-C-methyl-D-erythritol 2,4-cyclodiphosphate + H+ + Ferredoxin (reduced form 4:2) → 1-hydroxy-2-methyl-2-(E)-butenyl 4-diphosphate + H2O + Ferredoxin (oxidized form 4:2) | cytosol | - | WP_037579577.1 | -
PPNCL: Phosphopantothenate-cysteine ligase | D-4'-Phosphopantothenate + CTP + L-Cysteine → N-((R)-4-Phosphopantothenoyl)-L-cysteine + CDP + H+ + Phosphate | cytosol | 6.3.2.5 | WP_037570750.1 | -